# Hippo signaling pathway - Ovis aries (sheep)
KEGG pathway oas04390
Organism: Ovis aries (sheep) (Eukaryotes > Animals > Mammals > Artiodactyla)
Projected from a reference pathway through KEGG orthologs, so not all of it need apply to this organism.
Class: Environmental Information Processing > Signal transduction

Hippo signaling is an evolutionarily conserved signaling pathway that controls organ size from flies to humans. In humans and mice, the pathway consists of the MST1 and MST2 kinases, their cofactor Salvador and LATS1 and LATS2. In response to high cell densities, activated LATS1/2 phosphorylates the transcriptional coactivators YAP and TAZ, promoting its cytoplasmic localization, leading to cell apoptosis and restricting organ size overgrowth. When the Hippo pathway is inactivated at low cell density, YAP/TAZ translocates into the nucleus to bind to the transcription enhancer factor (TEAD/TEF) family of transcriptional factors to promote cell growth and proliferation. YAP/TAZ also interacts with other transcriptional factors or signaling molecules, by which Hippo pathway-mediated processes are interconnected with those of other key signaling cascades, such as those mediated by TGF-beta and Wnt growth factors.

Interactions and regulation (reference wiring, genes placed by orthology)
- Key: -> activation, -| inhibition, => induced expression, =| repressed expression, --- binding, -+- dissociation, ..> indirect effect, -/- lost interaction, ... state change.
- CRB1/CRB2 --- CRB1/CRB2
- CDH1 --- CDH1
- PARD3 --- PARD6B/PARD6A/PARD6G
- PARD6B/PARD6A/PARD6G --- PRKCZ/PRKCI
- PATJ --- PALS1
- PALS1 --- AMOT
- AMOT --- YAP1/WWTR1
- LIMD1/WTIP/AJUBA -| SAV1; LATS2/LATS1
- LATS2/LATS1 -| YAP1/WWTR1 (phosphorylation)
- the complex of LLGL1/LLGL2 + SCRIB + DLG1 group (DLG1, DLG2, DLG3, DLG4, DLG5) -| YAP1/WWTR1 (indirect effect)
- the complex of WWC1 + NF2/101110932 [NF2] + FRMD1/FRMD6 -> STK3 (indirect effect)
- STK3 -> LATS2/LATS1; MOB1A/MOB1B (phosphorylation)
- BTRC/FBXW11/114115342 [FBXW1_11] -| YAP1/WWTR1
- CSNK1D/CSNK1E -| YAP1/WWTR1
- the complex of YAP1/WWTR1 + TP73 => BBC3
- the complex of YAP1/WWTR1 + TEAD4 group (TEAD4, TEAD2, TEAD1, TEAD3, 114113600 [TEAD]) => CCN2; GLI2
- TGFB1/TGFB2/TGFB3 -> TGFBR1/TGFBR2
- TGFBR1/TGFBR2 -> SMAD2/SMAD3 (phosphorylation)
- SMAD2/SMAD3 -> BMPR1A/BMPR1B/BMPR2; SMAD1 (phosphorylation)
- SMAD2/SMAD3 --- SMAD4
- BMPR1A/BMPR1B/BMPR2 -> SMAD1 (phosphorylation)
- SMAD1 --- SMAD4
- the complex of SMAD7 + YAP1 -| TGFBR1/TGFBR2; SMAD2/SMAD3
- RASSF6 -| STK3
- RASSF1 -> STK3
- PPP2CB group (PPP2CB, PPP2CA, PPP2R1A, PPP2R1B, PPP2R2A, PPP2R2C, PPP2R2B, 101108352 [PPP2C], 101109519 [PPP2R1], 114111443 [PPP2R1]) -| STK3 (dephosphorylation)
- PPP2CB group -> YAP1/WWTR1 (dephosphorylation)
- the complex of PPP1CA/PPP1CB/PPP1CC + TP53BP2 -> YAP1/WWTR1 (dephosphorylation)
- YAP1/WWTR1 => AREG; BIRC5; AFP; ITGB2; FGF1
- the complex of SMAD4 + YAP1/WWTR1 + SMAD2/SMAD3 => SMAD7; SERPINE1; CCN2
- BMP2 group (BMP2, BMP4, BMP5, BMP6, BMP7, BMP8B, GDF5, GDF6, GDF7, AMH, 101120626 [BMP8]) -> BMPR1A/BMPR1B/BMPR2
- WNT1 group (WNT1, WNT2B, WNT2, WNT3, WNT3A, WNT4, WNT5B, WNT5A, WNT6, WNT7B, WNT7A, WNT8B, WNT8A, WNT9B, WNT9A, WNT10B, WNT10A, WNT11, WNT16) -> FZD7 group (FZD7, FZD1, FZD2, FZD3, FZD4, FZD5, FZD8, FZD6, FZD9, FZD10, 114110622 [FZD3])
- FZD7 group -> DVL2/DVL1/DVL3
- the complex of CSNK1D/CSNK1E + DVL2/DVL1/DVL3 -| GSK3B
- GSK3B -| the complex of CTNNB1 + APC2/APC + AXIN1/AXIN2 (phosphorylation)
- the complex of WWTR1 + YWHAB group (YWHAB, YWHAZ, YWHAQ, YWHAE, YWHAG, YWHAH, 101105269 [YWHAB_Q_Z], 101115653 [YWHAB_Q_Z], 106991506 [YWHAB_Q_Z], 114115591 [YWHAB_Q_Z]) -| CSNK1D/CSNK1E
- CTNNB1 -> TCF7 group (TCF7, TCF7L1, TCF7L2, LEF1)
- the complex of SMAD1 + SMAD4 + YAP1 => ID1; ID2
- the complex of TCF7 group + TEAD4 group + YAP1 => AXIN1/AXIN2; NKD1/NKD2; MYC; CCND1/CCND2/CCND3; SOX2; SNAI2; BIRC2/BIRC3/BIRC5
- ACTG1/ACTB -> STK3 (indirect effect)
- CTNNA3 group (CTNNA3, CTNNA1, CTNNA2, 114110421 [CTNNA]) -> YWHAB group
- YWHAB group --- YAP1/WWTR1

Genes
- CRB1 (101106957): protein crumbs homolog 1 [K16681]
- CRB2 (101113926): protein crumbs homolog 2 [K16681]
- PARD3 (101110782): partitioning defective 3 homolog isoform X3 [K04237]
- PARD6B (101118720): partitioning defective 6 homolog beta [K06093]
- PARD6A (101114893): partitioning defective 6 homolog alpha isoform X2 [K06093]
- PARD6G (101121649): partitioning defective 6 homolog gamma [K06093]
- PRKCZ (101122295): protein kinase C zeta type isoform X1 [K18952; EC 2.7.11.13]
- PRKCI (101118322): protein kinase C iota type isoform X1 [K06069; EC 2.7.11.13]
- PATJ (101106044): inaD-like protein isoform X2 [K06092]
- PALS1 (101113152): protein PALS1 isoform X1 [K06091]
- AMOT (101108810): angiomotin isoform X1 [K16819]
- YAP1 (100913160): transcriptional coactivator YAP1 [K16687]
- WWTR1 (101120978): WW domain-containing transcription regulator protein 1 [K16820]
- CDH1 (101119747): cadherin-1 [K05689]
- LIMD1 (101119260): LIM domain-containing protein 1 [K16682]
- WTIP (101112921): Wilms tumor protein 1-interacting protein isoform X1 [K16682]
- AJUBA (101102150): LIM domain-containing protein ajuba isoform X1 [K16682]
- NF2 (101107995): merlin isoform X1 [K16684]
- 101110932: LOW QUALITY PROTEIN: merlin [K16684]
- WWC1 (101117418): protein KIBRA [K16685]
- FRMD1 (105606080): FERM domain-containing protein 1 isoform X2 [K16821]
- FRMD6 (101106265): FERM domain-containing protein 6 isoform X1 [K16822]
- SAV1 (101104666): protein salvador homolog 1 [K16686]
- STK3 (101106085): serine/threonine-protein kinase 3 isoform X2 [K04412]
- RASSF6 (101102984): ras association domain-containing protein 6 isoform X5 [K09854]
- RASSF1 (100302080): ras association domain-containing protein 1 [K09850]
- PPP2CB (101114930): serine/threonine-protein phosphatase 2A catalytic subunit beta isoform [K04382; EC 3.1.3.16]
- PPP2CA (443009): serine/threonine-protein phosphatase 2A catalytic subunit alpha isoform isoform X1 [K04382; EC 3.1.3.16]
- 101108352: serine/threonine-protein phosphatase 2A catalytic subunit alpha isoform-like [K04382; EC 3.1.3.16]
- PPP2R1A (101115302): serine/threonine-protein phosphatase 2A 65 kDa regulatory subunit A alpha isoform [K03456]
- PPP2R1B (101108511): serine/threonine-protein phosphatase 2A 65 kDa regulatory subunit A beta isoform isoform X2 [K03456]
- 101109519: serine/threonine-protein phosphatase 2A regulatory subunit A [K03456]
- 114111443: serine/threonine-protein phosphatase 2A regulatory subunit A [K03456]
- PPP2R2A (101110299): serine/threonine-protein phosphatase 2A 55 kDa regulatory subunit B alpha isoform isoform X5 [K04354]
- PPP2R2C (101102148): protein phosphatase 2, regulatory subunit B, gamma isoform X1 [K04354]
- PPP2R2B (101113409): serine/threonine-protein phosphatase 2A 55 kDa regulatory subunit B beta isoform isoform X6 [K04354]
- LATS2 (101117941): serine/threonine-protein kinase LATS2 isoform X1 [K08791; EC 2.7.11.1]
- LATS1 (101122867): serine/threonine-protein kinase LATS1 [K08791; EC 2.7.11.1]
- MOB1A (101115526): MOB kinase activator 1A isoform X1 [K06685]
- MOB1B (101123123): MOB kinase activator 1B isoform X2 [K06685]
- PPP1CA (101119264): serine/threonine-protein phosphatase PP1-alpha catalytic subunit [K06269; EC 3.1.3.16]
- PPP1CB (101123197): serine/threonine-protein phosphatase PP1-beta catalytic subunit [K06269; EC 3.1.3.16]
- PPP1CC (101106284): serine/threonine-protein phosphatase PP1-gamma catalytic subunit [K06269; EC 3.1.3.16]
- TP53BP2 (101108587): apoptosis-stimulating of p53 protein 2 isoform X3 [K16823]
- LLGL1 (101120930): lethal(2) giant larvae protein homolog 1 isoform X2 [K06094]
- LLGL2 (101120426): LLGL scribble cell polarity complex component 2 isoform X1 [K06094]
- SCRIB (101111976): protein scribble homolog isoform X8 [K16175]
- DLG1 (101103028): disks large homolog 1 isoform X1 [K12076]
- DLG2 (101104867): disks large homolog 2 isoform X12 [K12075]
- DLG3 (101102123): disks large homolog 3 isoform X6 [K21098]
- DLG4 (101116743): disks large homolog 4 isoform X8 [K11828]
- DLG5 (101110731): disks large homolog 5 isoform X2 [K24050]
- CSNK1D (100171396): casein kinase I isoform X2 [K08959; EC 2.7.11.1]
- CSNK1E (443240): casein kinase I isoform X1 [K08960; EC 2.7.11.1]
- BTRC (101101939): F-box/WD repeat-containing protein 1A isoform X1 [K03362]
- FBXW11 (101107136): F-box/WD repeat-containing protein 11 isoform X1 [K03362]
- 114115342: F-box/WD repeat-containing protein 11-like [K03362]
- TP73 (101118974): tumor protein p73 [K10148]
- BBC3 (101123490): bcl-2-binding component 3 isoform X2 [K10132]
- TEAD4 (101112975): transcriptional enhancer factor TEF-3 isoform X6 [K09448]
- TEAD2 (101105097): transcriptional enhancer factor TEF-4 isoform X2 [K09448]
- TEAD1 (101120947): transcriptional enhancer factor TEF-1 isoform X3 [K09448]
- TEAD3 (101122474): transcriptional enhancer factor TEF-5 isoform X1 [K09448]
- 114113600: LOW QUALITY PROTEIN: transcriptional enhancer factor TEF-4-like [K09448]
- CCN2 (100303607): CCN family member 2 precursor [K06827]
- GLI2 (101114169): zinc finger protein GLI2 isoform X1 [K16798]
- AREG (443427): amphiregulin isoform X2 [K09782]
- BIRC5 (101123390): baculoviral IAP repeat-containing protein 5 [K08731]
- AFP (101103646): alpha-fetoprotein isoform X2 [K16144]
- ITGB2 (494433): integrin beta-2 precursor [K06464]
- FGF1 (101109353): fibroblast growth factor 1 isoform X1 [K18496]
- TGFB1 (443417): transforming growth factor beta-1 proprotein precursor [K13375]
- TGFB2 (554322): transforming growth factor beta-2 proprotein isoform X2 [K13376]
- TGFB3 (554323): transforming growth factor beta-3 proprotein [K13377]
- TGFBR1 (554326): TGF-beta receptor type-1 isoform X2 [K04674; EC 2.7.11.30]
- TGFBR2 (494191): TGF-beta receptor type-2 isoform X2 [K04388; EC 2.7.11.30]
- SMAD7 (101111414): mothers against decapentaplegic homolog 7 isoform X2 [K19631]
- SMAD2 (101114231): mothers against decapentaplegic homolog 2 isoform X1 [K04500]
- SMAD3 (443169): mothers against decapentaplegic homolog 3 isoform X1 [K23605]
- SMAD4 (443171): mothers against decapentaplegic homolog 4 [K04501]
- SERPINE1 (100381267): plasminogen activator inhibitor 1 precursor [K03982]
- BMP2 (101117688): bone morphogenetic protein 2 [K21283]
- BMP4 (443502): bone morphogenetic protein 4 precursor [K04662]
- BMP5 (101107231): bone morphogenetic protein 5 [K04663]
- BMP6 (443174): bone morphogenetic protein 6 isoform X1 [K16620]
- BMP7 (443175): bone morphogenetic protein 7 precursor [K16621]
- BMP8B (105604271): bone morphogenetic protein 8B [K16622]
- 101120626: bone morphogenetic protein 8B [K16622]
- GDF5 (101116499): growth/differentiation factor 5 [K04664]
- GDF6 (101108925): growth/differentiation factor 6 isoform X1 [K20012]
- GDF7 (106990980): growth/differentiation factor 7 [K20013]
- AMH (101121773): muellerian-inhibiting factor precursor [K04665]
- BMPR1A (101112282): bone morphogenetic protein receptor type-1A precursor [K04673; EC 2.7.11.30]
- BMPR1B (443454): bone morphogenetic protein receptor type-1B [K13578; EC 2.7.11.30]
- BMPR2 (101103793): bone morphogenetic protein receptor type-2 precursor [K04671; EC 2.7.11.30]
- SMAD1 (443229): mothers against decapentaplegic homolog 1 isoform X1 [K04676]
- ID1 (101111650): DNA-binding protein inhibitor ID-1 [K04680]
- ID2 (101115522): DNA-binding protein inhibitor ID-2 [K17693]
- WNT1 (101103389): proto-oncogene Wnt-1 [K03209]
- WNT2B (101116782): protein Wnt-2b [K00182]
- WNT2 (100126577): protein Wnt-2 precursor [K00182]
- WNT3 (101120096): proto-oncogene Wnt-3 [K00312]
- WNT3A (101123374): protein Wnt-3a [K00312]
- WNT4 (101122423): protein Wnt-4 isoform X1 [K00408]
- WNT5B (101121415): protein Wnt-5b isoform X2 [K00444]
- WNT5A (101109745): protein Wnt-5a [K00444]
- WNT6 (101111785): protein Wnt-6 isoform X1 [K00445]
- WNT7B (101109531): protein Wnt-7b isoform X2 [K00572]
- WNT7A (114109341): protein Wnt-7a [K00572]
- WNT8B (101121814): protein Wnt-8b isoform X1 [K00714]
- WNT8A (101108044): protein Wnt-8a [K00714]
- WNT9B (121820714): protein Wnt-9b [K01064]
- WNT9A (101102060): protein Wnt-9a [K01064]
- WNT10B (101102299): protein Wnt-10b [K01357]
- WNT10A (101113129): protein Wnt-10a [K01357]
- WNT11 (101111048): protein Wnt-11 [K01384]
- WNT16 (101103229): protein Wnt-16 [K01558]
- FZD7 (101103546): frizzled-7 [K02432]
- FZD1 (101112309): frizzled-1 [K02432]
- FZD2 (780481): frizzled-2 [K02235]
- FZD3 (780482): frizzled-3 isoform X1 [K02329]
- 114110622: frizzled 3 [K02329]
- FZD4 (101101932): frizzled-4 [K02354]
- FZD5 (101118762): frizzled-5 [K02375]
- FZD8 (114117561): frizzled-8 [K02375]
- FZD6 (101122197): frizzled-6 [K02376]
- FZD9 (101114236): frizzled-9 [K02842]
- FZD10 (101118991): frizzled-10 [K02842]
- DVL2 (101117599): segment polarity protein dishevelled homolog DVL-2 isoform X2 [K02353]
- DVL1 (101104259): segment polarity protein dishevelled homolog DVL-1 isoform X2 [K02353]
- DVL3 (101107926): segment polarity protein dishevelled homolog DVL-3 isoform X2 [K02353]
- YWHAB (101110165): 14-3-3 protein beta/alpha [K16197]
- YWHAZ (780452): 14-3-3 protein zeta/delta [K16197]
- YWHAQ (101117574): 14-3-3 protein theta [K16197]
- 101105269: 14-3-3 protein zeta/delta-like [K16197]
- 101115653: 14-3-3 protein theta-like [K16197]
- 106991506: 14-3-3 protein zeta/delta-like [K16197]
- 114115591: 14-3-3 protein zeta/delta-like [K16197]
- YWHAE (443300): 14-3-3 protein epsilon isoform X2 [K06630]
- YWHAG (101116012): 14-3-3 protein gamma [K16198]
- YWHAH (443301): 14-3-3 protein eta isoform X2 [K16198]
- GSK3B (100169938): glycogen synthase kinase-3 beta [K03083; EC 2.7.11.26]
- CTNNB1 (100294600): catenin beta-1 [K02105]
- APC2 (101115458): adenomatous polyposis coli protein 2 isoform X1 [K02085]
- APC (101104664): adenomatous polyposis coli protein isoform X3 [K02085]
- AXIN1 (101122656): axin-1 isoform X1 [K02157]
- AXIN2 (101109815): axin-2 isoform X1 [K04385]
- NKD1 (101116855): protein naked cuticle homolog 1 [K03213]
- NKD2 (114118764): protein naked cuticle homolog 2 isoform X1 [K03213]
- TCF7 (101101980): transcription factor 7 isoform X6 [K02620]
- TCF7L1 (100913162): transcription factor 7-like 1 isoform X1 [K04490]
- TCF7L2 (101118068): transcription factor 7-like 2 isoform X19 [K04491]
- LEF1 (780521): lymphoid enhancer-binding factor 1 isoform X8 [K04492]
- MYC (443447): myc proto-oncogene protein [K04377]
- CCND1 (100144763): G1/S-specific cyclin-D1 [K04503]
- CCND2 (100147799): G1/S-specific cyclin-D2 [K10151]
- CCND3 (100147798): G1/S-specific cyclin-D3 [K10152]
- SOX2 (101110563): transcription factor SOX-2 [K16796]
- SNAI2 (100127220): zinc finger protein SNAI2 [K05706]
- BIRC2 (101119930): baculoviral IAP repeat-containing protein 2 isoform X1 [K16060]
- BIRC3 (101120189): baculoviral IAP repeat-containing protein 3 [K16060]
- ACTG1 (443340): actin, cytoplasmic 2 [K05692]
- ACTB (443052): actin, cytoplasmic 1 [K05692]
- CTNNA3 (101123346): catenin alpha-3 isoform X5 [K05691]
- CTNNA1 (101112313): catenin alpha-1 isoform X3 [K05691]
- CTNNA2 (101121501): catenin alpha-2 isoform X1 [K05691]
- 114110421: LOW QUALITY PROTEIN: catenin alpha-1-like [K05691]

Related pathways
- Ubiquitin mediated proteolysis; Wnt signaling pathway; TGF-beta signaling pathway; Adherens junction; Tight junction

References
- Schroeder MC and Halder G. Regulation of the Hippo pathway by cell architecture and mechanical signals. Semin Cell Dev Biol 23:803-11 (2012) doi:10.1016/j.semcdb.2012.06.001
- Zhao B et al. The Hippo pathway in organ size control, tissue regeneration and stem cell self-renewal. Nat Cell Biol 13:877-83 (2011) doi:10.1038/ncb2303
- Mauviel A et al. Integrating developmental signals: a Hippo in the (path)way. Oncogene 31:1743-56 (2012) doi:10.1038/onc.2011.363
- Zhao B et al. Hippo signaling at a glance. J Cell Sci 123:4001-6 (2010) doi:10.1242/jcs.069070
- Zhao B et al. The Hippo-YAP pathway in organ size control and tumorigenesis: an updated version. Genes Dev 24:862-74 (2010) doi:10.1101/gad.1909210
- Tremblay AM and Camargo FD. Hippo signaling in mammalian stem cells. Semin Cell Dev Biol 23:818-26 (2012) doi:10.1016/j.semcdb.2012.08.001
- Halder G and Johnson RL. Hippo signaling: growth control and beyond. Development 138:9-22 (2011) doi:10.1242/dev.045500
- Ramos A and Camargo FD. The Hippo signaling pathway and stem cell biology. Trends Cell Biol 22:339-46 (2012) doi:10.1016/j.tcb.2012.04.006
- Pan D. The hippo signaling pathway in development and cancer. Dev Cell 19:491-505 (2010) doi:10.1016/j.devcel.2010.09.011
- Bao Y et al. Mammalian Hippo pathway: from development to cancer and beyond. J Biochem 149:361-79 (2011) doi:10.1093/jb/mvr021
- Zhao B et al. The Hippo-YAP pathway: new connections between regulation of organ size and cancer. Curr Opin Cell Biol 20:638-46 (2008) doi:10.1016/j.ceb.2008.10.001
- Chan SW et al. The Hippo pathway in biological control and cancer development. J Cell Physiol 226:928-39 (2011) doi:10.1002/jcp.22435
- Zeng Q and Hong W. The emerging role of the hippo pathway in cell contact inhibition, organ size control, and cancer development in mammals. Cancer Cell 13:188-92 (2008) doi:10.1016/j.ccr.2008.02.011
- Badouel C et al. Herding Hippos: regulating growth in flies and man. Curr Opin Cell Biol 21:837-43 (2009) doi:10.1016/j.ceb.2009.09.010
- Buttitta LA and Edgar BA. How size is controlled: from Hippos to Yorkies. Nat Cell Biol 9:1225-7 (2007) doi:10.1038/ncb1107-1225
- Liu AM et al. Regulators of mammalian Hippo pathway in cancer. Biochim Biophys Acta 1826:357-64 (2012) doi:10.1016/j.bbcan.2012.05.006
- Fausti F et al. Hippo and rassf1a Pathways: A Growing Affair. Mol Biol Int 2012:307628 (2012) doi:10.1155/2012/307628
- Halder G et al. Transduction of mechanical and cytoskeletal cues by YAP and TAZ. Nat Rev Mol Cell Biol 13:591-600 (2012) doi:10.1038/nrm3416
- Varelas X and Wrana JL. Coordinating developmental signaling: novel roles for the Hippo pathway. Trends Cell Biol 22:88-96 (2012) doi:10.1016/j.tcb.2011.10.002
- Schlegelmilch K et al. Yap1 acts downstream of alpha-catenin to control epidermal proliferation. Cell 144:782-95 (2011) doi:10.1016/j.cell.2011.02.031
